MapMan bin: Cytoskeleton organisation > cytoskeleton-plasma membrane-cell wall interface > microtubule - plasma membrane linkage regulator (IQD13)
Species: Setaria italica
Database: MapMan bin assignment (PLAZA 5.0)
Identifier: 20.6.2
Parent bin: Cytoskeleton organisation > cytoskeleton-plasma membrane-cell wall interface

Genes assigned to this bin (1):
- Seita.5G413100
